Organism: Eucalyptus grandis
Source: MapMan bin assignment (PLAZA 5.0)

Genes assigned to this bin (3):
- LOC104447950 (cryptochrome-1)
- LOC104456099 (cryptochrome-1)
- LOC104438372 (cryptochrome DASH, chloroplastic/mitochondrial)

MapMan bin: External stimuli response > light > UV-A/blue light > cryptochrome-mediated photoperception > cryptochrome photoreceptor (CRY)
Identifier: 26.1.2.1.1
Parent bin: External stimuli response > light > UV-A/blue light > cryptochrome-mediated photoperception
